1,4-dihydroxy-2-naphthoate biosynthesis in Algoriphagus formosus

Class: Quinol/quinone metabolism. Proteins placed by automatic annotation (unreviewed entries).

Sub-pathway: 1,4-dihydroxy-2-naphthoate from chorismate
Step 2 of 7: 2-succinyl-5-enolpyruvyl-6-hydroxy-3-cyclohexene-1-carboxylic-acid synthase (EC 2.2.1.9). Genes: menD (E1898_13380, A0A4V3AQQ4)
  isochorismate + 2-oxoglutarate + H(+) = 5-enolpyruvoyl-6-hydroxy-2-succinyl-cyclohex-3-ene-1-carboxylate + CO2 [RHEA:25593]
Step 6 of 7: 1,4-dihydroxy-2-naphthoyl-CoA synthase (EC 4.1.3.36). Genes: menB (E1898_17540, A0A4R5US10)
  2-succinylbenzoyl-CoA + H(+) = 1,4-dihydroxy-2-naphthoyl-CoA + H2O [RHEA:26562]
